Polypeptide chain elongation in Sporanaerobacter acetigenes DSM 13106

Class: Protein biosynthesis. Proteins placed by automatic annotation (unreviewed entries).

Other members. Genes: efp (SAMN02745180_00438, A0A1M5TV55)
